Transferases: acyltransferases (EC 2.3) in the metabolic network seed_Seed189518_1 of Leptospira interrogans serogroup Icterohaemorrhagiae serovar Lai (strain 56601)

- glutathione gamma-glutamylaminopeptidase (rxn00350): L-cysteinylglycine + L-glutamate <=> glutathione + H2O [cytoplasm]. Genes: peg.2105. EC 2.3.2.2, 3.4.19.13
- (5-Glutamyl)-peptide:amino-acid 5-glutamyltransferase (rxn02791): 3-cyano-L-alanine + H(+) + L-glutamate <=> gamma-glutamyl-beta-cyanoalanine + H2O [cytoplasm]. Genes: peg.2105. EC 2.3.2.2
- gamma-glutamyltranspeptidase family protein (rxn02792): 3-cyano-L-alanine + H(+) + L-glutamate => gamma-glutamyl-beta-aminopropiononitrile + CO2 + H2O [cytoplasm]. Genes: peg.2105. EC 2.3.2.2
- myristoyl-glycerol-3-phosphate O-acyltransferase (rxn10203): tetradecanoyl-CoA + sn-glycerol 3-phosphate => CoA + 1-tetradecanoyl-sn-glycerol 3-phosphate [cytoplasm]. Genes: (peg.1264 and peg.1304) or peg.4263. EC 2.3.1.15
- acyl-CoA:sn-glycerol-3-phosphate 1-O-acyltransferase (rxn10204): octadecanoyl-CoA + sn-glycerol 3-phosphate => CoA + 1-octadecanoyl-sn-glycero-3-phosphate [cytoplasm]. Genes: (peg.1264 and peg.1304) or peg.4263. EC 2.3.1.15
- glycerol-3-phosphate acyltransferase (C12:0) (rxn08546): 1-dodecanoyl-sn-glycerol 3-phosphate + ACP <=> sn-glycerol 3-phosphate + Dodecanoyl-ACP [cytoplasm]. Genes: (peg.1264 and peg.1304) or peg.4263. EC 2.3.1.15
- glycerol-3-phosphate acyltransferase (C14:1) (rxn08548): sn-glycerol 3-phosphate + (Z)-tetradec-7-enoyl-[acyl-carrier protein] => ACP + 1-(7Z-tetradecenoyl)-sn-glycero-3-phosphate(2-) [cytoplasm]. Genes: (peg.1264 and peg.1304) or peg.4263. EC 2.3.1.15
- glycerol-3-phosphate acyltransferase (C16:0) (rxn08549): sn-glycerol 3-phosphate + O-(S-hexadecanoylpantetheine-4'-phosphoryl)-L-serine residue => 1-hexadecanoyl-sn-glycerol 3-phosphate + ACP [cytoplasm]. Genes: (peg.1264 and peg.1304) or peg.4263. EC 2.3.1.15
- glycerol-3-phosphate acyltransferase (C16:1) (rxn08550): sn-glycerol 3-phosphate + Hexadecenoyl-ACP => ACP + 1-hexadec-9-enoyl-sn-glycerol 3-phosphate [cytoplasm]. Genes: (peg.1264 and peg.1304) or peg.4263. EC 2.3.1.15
- glycerol-3-phosphate acyltransferase (C18:0) (rxn08551): sn-glycerol 3-phosphate + Octadecanoyl-ACP => 1-octadecanoyl-sn-glycero-3-phosphate + ACP [cytoplasm]. Genes: (peg.1264 and peg.1304) or peg.4263. EC 2.3.1.15
- glycerol-3-phosphate acyltransferase (C18:1) (rxn08552): sn-glycerol 3-phosphate + Oleoyl-[acyl-carrier protein] => 1-octadec-11-enoyl-sn-glycerol 3-phosphate + ACP [cytoplasm]. Genes: (peg.1264 and peg.1304) or peg.4263. EC 2.3.1.15
- isoheptadecanoyl-glycerol-3-phosphate O-acyltransferase (rxn10205): sn-glycerol 3-phosphate + fa11coa => CoA + 1-isoheptadecanoyl-sn-glycerol 3-phosphate [cytoplasm]. Genes: (peg.1264 and peg.1304) or peg.4263. EC 2.3.1.15
- anteisoheptadecanoyl-glycerol-3-phosphate O-acyltransferase (rxn10206): sn-glycerol 3-phosphate + fa12coa => CoA + 1-anteisoheptadecanoyl-sn-glycerol 3-phosphate [cytoplasm]. Genes: (peg.1264 and peg.1304) or peg.4263. EC 2.3.1.15
- isotetradecanoyl-glycerol-3-phosphate O-acyltransferase (rxn10207): sn-glycerol 3-phosphate + fa1coa => CoA + 1-isotetradecanoyl-sn-glycerol 3-phosphate [cytoplasm]. Genes: (peg.1264 and peg.1304) or peg.4263. EC 2.3.1.15
- isopentadecanoyl-glycerol-3-phosphate O-acyltransferase (rxn10208): sn-glycerol 3-phosphate + fa3coa => CoA + 1-isopentadecanoyl-sn-glycerol 3-phosphate [cytoplasm]. Genes: (peg.1264 and peg.1304) or peg.4263. EC 2.3.1.15
- anteisopentadecanoyl-glycerol-3-phosphate O-acyltransferase (rxn10209): sn-glycerol 3-phosphate + fa4coa => CoA + 1-anteisopentadecanoyl-sn-glycerol 3-phosphate [cytoplasm]. Genes: (peg.1264 and peg.1304) or peg.4263. EC 2.3.1.15
- isohexadecanoyl-glycerol-3-phosphate O-acyltransferase (rxn10210): sn-glycerol 3-phosphate + fa6coa => CoA + 1-isohexadecanoyl-sn-glycerol 3-phosphate [cytoplasm]. Genes: (peg.1264 and peg.1304) or peg.4263. EC 2.3.1.15
- Acetyl-CoA:L-homoserine O-acetyltransferase (rxn01303): acetyl-CoA + L-homoserine => CoA + O-acetyl-L-homoserine [cytoplasm]. Genes: peg.2060 and peg.2061. EC 2.3.1.31
- Malonyl-CoA:[acyl-carrier-protein] S-malonyltransferase (rxn05465): malonyl-CoA + ACP <=> CoA + Malonyl-acyl-carrierprotein- [cytoplasm]. EC 2.3.1.39, 2.3.1.85, 2.3.1.86
- (3R)-3-hydroxymyristoyl-[acyl-carrier protein]:UDP-3-O-[(3R)-3-hydroxymyristoyl]-alpha-D-glucosamine N-acetyltransferase (rxn06723): UDP-3-O-[(3R)-3-hydroxytetradecanoyl]-alpha-D-glucosamine + (3R)-3-Hydroxytetradecanoyl-[acyl-carrier protein] => UDP-2-N,3-O-bis[(3R)-3-hydroxytetradecanoyl]-alpha-D-glucosamine + ACP [cytoplasm]. Genes: peg.513 or peg.4325. EC 2.3.1.191
- (R)-3-Hydroxytetradecanoly-[acyl-carrier-protein]:UDP-N-acetyl-glucosamine 3-O-(3-hydroxytetradecanoyl)transferase (rxn06729): UDP-N-acetyl-alpha-D-glucosamine + (3R)-3-Hydroxytetradecanoyl-[acyl-carrier protein] => UDP-3-O-[(3R)-3-hydroxytetradecanoyl]-N-acetyl-alpha-D-glucosamine + ACP [cytoplasm]. Genes: peg.3948. EC 2.3.1.129
- dodecanoyl-[acyl-carrier-protein]:malonyl-[acyl-carrier-protein] C-acyltransferase (decarboxylating) (rxn05345): Dodecanoyl-ACP + Malonyl-acyl-carrierprotein- => CO2 + 3-oxotetradecanoyl-acp + ACP [cytoplasm]. EC 2.3.1.179, 2.3.1.180, 2.3.1.41, 2.3.1.85
- R05075 (rxn06848): alpha-Kdo-(2->4)-alpha-Kdo-(2->6)-(dodecanoyl)-lipid IVA (E. coli) + myristoyl-[acyl-carrier protein] => alpha-Kdo-(2->4)-alpha-Kdo-(2->6)-lipid A (E. coli) + ACP [cytoplasm]. EC 2.3.1.-
- R05146 (rxn06865): alpha-Kdo-(2->4)-alpha-Kdo-(2->6)-lipid IVA (E. coli) + Dodecanoyl-ACP => alpha-Kdo-(2->4)-alpha-Kdo-(2->6)-(dodecanoyl)-lipid IVA (E. coli) + ACP [cytoplasm]. Genes: peg.4038. EC 2.3.1.241
- glycerol-3-phosphate acyltransferase (C14:0) (rxn08547): sn-glycerol 3-phosphate + myristoyl-[acyl-carrier protein] => 1-tetradecanoyl-sn-glycerol 3-phosphate + ACP [cytoplasm]. Genes: (peg.1264 and peg.1304) or peg.4263. EC 2.3.1.15
- glycerol-3-phosphate: acyl-coa acyltransferase (16:0) (rxn10202): hexadecanoyl-CoA + sn-glycerol 3-phosphate => CoA + 1-hexadecanoyl-sn-glycerol 3-phosphate [cytoplasm]. Genes: (peg.1264 and peg.1304) or peg.4263. EC 2.3.1.15
- (3R)-3-Hydroxydecanoyl-[acyl-carrier-protein]:NADP+ oxidoreductase (rxn05338): NADP(+) + (R)-3-Hydroxydecanoyl-[acyl-carrier protein] <=> NADPH + 3-oxodecanoyl-acp [cytoplasm]. Genes: peg.4442. EC 2.3.1.85, 2.3.1.86, 1.1.1.100
- (3R)-3-Hydroxydodecanoyl-[acyl-carrier-protein]:NADP+ oxidoreductase (rxn05340): NADP(+) + D-3-Hydroxydodecanoyl-[acp] <=> NADPH + 3-oxododecanoyl-acp [cytoplasm]. Genes: peg.4442. EC 2.3.1.85, 2.3.1.86, 1.1.1.100
- (3R)-3-Hydroxytetradecanoyl-[acyl-carrier-protein]:NADP+ oxidoreductase (rxn05342): NADP(+) + (3R)-3-Hydroxytetradecanoyl-[acyl-carrier protein] <=> NADPH + 3-oxotetradecanoyl-acp [cytoplasm]. Genes: peg.4442. EC 2.3.1.85, 2.3.1.86, 1.1.1.100
- (3R)-3-Hydroxypalmitoyl-[acyl-carrier-protein]:NADP+ oxidoreductase (rxn05336): NADP(+) + (3R)-3-Hydroxypalmitoyl-[acyl-carrier protein] <=> NADPH + 3-oxohexadecanoyl-acp [cytoplasm]. Genes: peg.4442. EC 2.3.1.85, 2.3.1.86, 1.1.1.100
- (3R)-3-Hydroxybutanoyl-[acyl-carrier protein]:NADP+ oxidoreductase (rxn05339): NADP(+) + (3R)-3-Hydroxybutanoyl-[acyl-carrier protein] <=> NADPH + acetoacetyl-[acp] [cytoplasm]. Genes: peg.4442. EC 2.3.1.85, 2.3.1.86, 1.1.1.100
- (3R)-3-Hydroxyhexanoyl-[acyl-carrier-protein]:NADP+ oxidoreductase (rxn05337): NADP(+) + D-3-Hydroxyhexanoyl-[acp] <=> NADPH + 3-Oxohexanoyl-[acp] [cytoplasm]. Genes: peg.4442. EC 2.3.1.85, 2.3.1.86, 1.1.1.100
- (3R)-3-Hydroxyoctanoyl-[acyl-carrier-protein]:NADP+ oxidoreductase (rxn05341): NADP(+) + (3R)-3-Hydroxyoctanoyl-[acyl-carrier protein] <=> NADPH + 3-oxooctanoyl-acp [cytoplasm]. Genes: peg.4442. EC 2.3.1.85, 2.3.1.86, 1.1.1.100
- butanoyl-CoA:acetyl-CoA C-butanoyltransferase (rxn00874): acetyl-CoA + butanoyl-CoA <=> 3-oxohexanoyl-CoA + CoA [cytoplasm]. Genes: peg.457 or peg.3134. EC 2.3.1.16, 2.3.1.9
- succinyl-CoA:enzyme N6-(dihydrolipoyl)lysine S-succinyltransferase (rxn01872): succinyl-CoA + (R)-dihydrolipoamide <=> CoA + S-succinyl-dihydrolipoamide [cytoplasm]. Genes: peg.1222. EC 2.3.1.61
- Acetyl-CoA:D-glucosamine-1-phosphate N-acetyltransferase (rxn03638): acetyl-CoA + alpha-D-glucosamine 1-phosphate => CoA + N-acetyl-D-mannosamine 1-phosphate + H(+) [cytoplasm]. Genes: peg.3822. EC 2.3.1.157
- acetyl-CoA:3-methyl-2-oxobutanoate C-acetyltransferase (thioester-hydrolysing, carboxymethyl-forming) (rxn00902): acetyl-CoA + 3-methyl-2-oxobutanoate + H2O => CoA + H(+) + (2S)-2-isopropylmalate [cytoplasm]. Genes: peg.2202 or peg.2350. EC 2.3.3.13
- acetyl-CoA:L-serine O-acetyltransferase (rxn00423): acetyl-CoA + L-serine => CoA + O-acetyl-L-serine [cytoplasm]. Genes: peg.62. EC 2.3.1.30
- acetyl-CoA:enzyme N6-(dihydrolipoyl)lysine S-acetyltransferase (rxn01871): acetyl-CoA + (R)-dihydrolipoamide <=> CoA + (R)-S(6)-acetyldihydrolipoamide [cytoplasm]. Genes: peg.2008. EC 2.3.1.12
- Decanoyl-CoA:acetyl-CoA C-acyltransferase (rxn03243): decanoyl-CoA + acetyl-CoA <=> CoA + 3-oxododecanoyl-CoA [cytoplasm]. Genes: peg.457 or peg.3134. EC 2.3.1.16
- Acetyl-CoA:acetyl-CoA C-acetyltransferase (rxn00178): acetoacetyl-CoA + CoA <=> 2 acetyl-CoA [cytoplasm]. Genes: peg.457 or peg.3134. EC 2.3.1.9, 2.3.1.16
- acetyl-CoA:propanoyl-CoA 2-C-acetyltransferase (rxn00676): acetyl-CoA + propanoyl-CoA <=> 2-methyl-3-oxobutanoyl-CoA + CoA [cytoplasm]. Genes: peg.457 or peg.3134. EC 2.3.1.9, 2.3.1.16
- Hexanoyl-CoA:acetyl-CoA C-acyltransferase (rxn03248): 3-oxooctanoyl-CoA + CoA <=> hexanoyl-CoA + acetyl-CoA [cytoplasm]. Genes: peg.457 or peg.3134. EC 2.3.1.16, 2.3.1.9
- Octanoyl-CoA:acetyl-CoA C-acyltransferase (rxn02680): octanoyl-CoA + acetyl-CoA <=> 3-oxodecanoyl-CoA + CoA [cytoplasm]. Genes: peg.457 or peg.3134. EC 2.3.1.16
- Lauroyl-CoA:acetyl-CoA C-acyltransferase (rxn06510): dodecanoyl-CoA + acetyl-CoA <=> 3-oxotetradecanoyl-CoA + CoA [cytoplasm]. Genes: peg.457 or peg.3134. EC 2.3.1.16
- myristoyl-CoA:acetylCoA C-myristoyltransferase (rxn02804): acetyl-CoA + tetradecanoyl-CoA <=> 3-oxohexadecanoyl-CoA + CoA [cytoplasm]. Genes: peg.457 or peg.3134. EC 2.3.1.16, 2.3.1.155, 2.3.1.9
- acetyl-CoA:oxaloacetate C-acetyltransferase (thioester-hydrolysing) (rxn00256): acetyl-CoA + oxaloacetate + H2O => citrate + CoA + H(+) [cytoplasm]. Genes: peg.790 or peg.671. EC 2.3.3.16, 2.3.3.1
- N2-Acetyl-L-ornithine:L-glutamate N-acetyltransferase (rxn01636): N-acetyl-L-glutamate + L-ornithine <=> L-glutamate + N(2)-acetyl-L-ornithine [cytoplasm]. Genes: peg.4104. EC 2.3.1.35
- acetyl-CoA:L-glutamate N-acetyltransferase (rxn00192): acetyl-CoA + L-glutamate => CoA + N-acetyl-L-glutamate + H(+) [cytoplasm]. Genes: peg.4104. EC 2.3.1.1
- 6-Carboxyhexanoyl-CoA:L-alanine C-carboxyhexanoyltransferase (decarboxylating) (rxn02297): L-alanine + H(+) + 6-carboxyhexanoyl-CoA => CoA + CO2 + (8S)-8-amino-7-oxononanoate [cytoplasm]. Genes: peg.2140. EC 2.3.1.47
